L-arabinose degradation via L-arabinitol in Aspergillus parasiticus

Class: Carbohydrate degradation. Proteins placed by automatic annotation (unreviewed entries).

Sub-pathway: D-xylulose 5-phosphate from L-arabinose (fungal route)
Step 4 of 5: D-xylulose reductase (EC 1.1.1.9). Genes: BDV34DRAFT_235914 (A0A5N6DFW6), BDV34DRAFT_123101 (A0A5N6DGJ8), BDV34DRAFT_213780 (A0A5N6DH95), BDV34DRAFT_214436 (A0A5N6DHQ5), BDV34DRAFT_235113 (A0A5N6DMS3), BDV34DRAFT_223034 (A0A5N6DTD6), BDV34DRAFT_140222 (A0A5N6E1X3)
  xylitol + NAD(+) = D-xylulose + NADH + H(+) [RHEA:20433]

Not placed at a step:
Other members. Genes: BDV34DRAFT_198087 (A0A5N6DIU9), BDV34DRAFT_190246 (A0A5N6DTT8)
